Organism: Micractinium conductrix. Proteins placed by automatic annotation (unreviewed entries).

Member: alanine--glyoxylate transaminase (EC 2.6.1.44); glycine transaminase (EC 2.6.1.4). Genes: C2E20_7472 (A0A2P6V4B3), C2E20_1488 (A0A2P6VMN8)
  glyoxylate + L-alanine = glycine + pyruvate [RHEA:24248]
  glycine + 2-oxoglutarate = glyoxylate + L-glutamate [RHEA:14089]

Pathway: C4 acid pathway (photosynthesis) in Micractinium conductrix.
